Organism: Tepidimonas aquatica. Proteins placed by automatic annotation (unreviewed entries).

Sub-pathway: IMP from 5-formamido-1-(5-phospho-D-ribosyl)imidazole-4-carboxamide
Step 1 of 1: IMP cyclohydrolase (EC 3.5.4.10); phosphoribosylaminoimidazolecarboxamide formyltransferase (EC 2.1.2.3). Genes: purH (Taqua_00890, A0A554WR28)
  IMP + H2O = 5-formamido-1-(5-phospho-D-ribosyl)imidazole-4-carboxamide [RHEA:18445]
  (6R)-10-formyltetrahydrofolate + 5-amino-1-(5-phospho-beta-D-ribosyl)imidazole-4-carboxamide = 5-formamido-1-(5-phospho-D-ribosyl)imidazole-4-carboxamide + (6S)-5,6,7,8-tetrahydrofolate [RHEA:22192]

Sub-pathway: N(1)-(5-phospho-D-ribosyl)glycinamide from 5-phospho-alpha-D-ribose 1-diphosphate
Step 1 of 2: amidophosphoribosyltransferase (EC 2.4.2.14). Genes: purF (Taqua_00466, A0A554WU98)
  5-phospho-beta-D-ribosylamine + L-glutamate + diphosphate = 5-phospho-alpha-D-ribose 1-diphosphate + L-glutamine + H2O [RHEA:14905]
Step 2 of 2: phosphoribosylamine--glycine ligase (EC 6.3.4.13). Genes: purD (Taqua_02348, A0A554WAZ4)
  5-phospho-beta-D-ribosylamine + glycine + ATP = N(1)-(5-phospho-beta-D-ribosyl)glycinamide + ADP + phosphate + H(+) [RHEA:17453]

Sub-pathway: N(2)-formyl-N(1)-(5-phospho-D-ribosyl)glycinamide from N(1)-(5-phospho-D-ribosyl)glycinamide (10-formyl THF route)
Step 1 of 1: phosphoribosylglycinamide formyltransferase 1 (EC 2.1.2.2). Genes: purN (Taqua_00074, A0A554WWC7)
  N(1)-(5-phospho-beta-D-ribosyl)glycinamide + (6R)-10-formyltetrahydrofolate = N(2)-formyl-N(1)-(5-phospho-beta-D-ribosyl)glycinamide + (6S)-5,6,7,8-tetrahydrofolate + H(+) [RHEA:15053]

Sub-pathway: 5-amino-1-(5-phospho-D-ribosyl)imidazole from N(2)-formyl-N(1)-(5-phospho-D-ribosyl)glycinamide
Step 1 of 2: phosphoribosylformylglycinamidine synthase (EC 6.3.5.3). Genes: purL (Taqua_02413, A0A554W9K9)
  N(2)-formyl-N(1)-(5-phospho-beta-D-ribosyl)glycinamide + L-glutamine + ATP + H2O = 2-formamido-N(1)-(5-O-phospho-beta-D-ribosyl)acetamidine + L-glutamate + ADP + phosphate + H(+) [RHEA:17129]
Step 2 of 2: phosphoribosylformylglycinamidine cyclo-ligase (EC 6.3.3.1). Genes: purM (Taqua_01534, A0A554WLC9)
  2-formamido-N(1)-(5-O-phospho-beta-D-ribosyl)acetamidine + ATP = 5-amino-1-(5-phospho-beta-D-ribosyl)imidazole + ADP + phosphate + H(+) [RHEA:23032]

Sub-pathway: 5-amino-1-(5-phospho-D-ribosyl)imidazole-4-carboxylate from 5-amino-1-(5-phospho-D-ribosyl)imidazole (N5-CAIR route)
Step 1 of 2: 5-(carboxyamino)imidazole ribonucleotide synthase (EC 6.3.4.18). Genes: purK (Taqua_02274, A0A554WDT6)
  5-amino-1-(5-phospho-beta-D-ribosyl)imidazole + hydrogencarbonate + ATP = 5-carboxyamino-1-(5-phospho-D-ribosyl)imidazole + ADP + phosphate + 2 H(+) [RHEA:19317]
Step 2 of 2: 5-(carboxyamino)imidazole ribonucleotide mutase (EC 5.4.99.18). Genes: purE (Taqua_02273, A0A554WDU8)
  5-carboxyamino-1-(5-phospho-D-ribosyl)imidazole + H(+) = 5-amino-1-(5-phospho-D-ribosyl)imidazole-4-carboxylate [RHEA:13193]

Sub-pathway: 5-amino-1-(5-phospho-D-ribosyl)imidazole-4-carboxamide from 5-amino-1-(5-phospho-D-ribosyl)imidazole-4-carboxylate
Step 1 of 2: phosphoribosylaminoimidazolesuccinocarboxamide synthase (EC 6.3.2.6). Genes: purC (Taqua_02267, A0A554WDT2)
  5-amino-1-(5-phospho-D-ribosyl)imidazole-4-carboxylate + L-aspartate + ATP = (2S)-2-[5-amino-1-(5-phospho-beta-D-ribosyl)imidazole-4-carboxamido]succinate + ADP + phosphate + 2 H(+) [RHEA:22628]
Step 2 of 2: adenylosuccinate lyase (EC 4.3.2.2). Genes: purB (Taqua_00551, A0A554WTU6)
  (2S)-2-[5-amino-1-(5-phospho-beta-D-ribosyl)imidazole-4-carboxamido]succinate = 5-amino-1-(5-phospho-beta-D-ribosyl)imidazole-4-carboxamide + fumarate [RHEA:23920]
  N(6)-(1,2-dicarboxyethyl)-AMP = fumarate + AMP [RHEA:16853]

Sub-pathway: formate from 10-formyl-5,6,7,8-tetrahydrofolate
Step 1 of 1: formyltetrahydrofolate deformylase (EC 3.5.1.10). Genes: purU (Taqua_00523, A0A554WTS0)
  (6R)-10-formyltetrahydrofolate + H2O = (6S)-5,6,7,8-tetrahydrofolate + formate + H(+) [RHEA:19833]

Pathway: IMP biosynthesis via de novo pathway (purine metabolism) in Tepidimonas aquatica.
